# Redox homeostasis > thiol-based redox regulation > thioredoxin activities

Organism: Chlamydomonas reinhardtii
Source: MapMan bin assignment (PLAZA 5.0)

Redox homeostasis > thiol-based redox regulation > thioredoxin activities > F-type thioredoxin (2):
CHLRE_01g066552v5, CHLRE_05g243050v5

Redox homeostasis > thiol-based redox regulation > thioredoxin activities > plastidial thioredoxin (CDSP32) (1):
CHLRE_14g624201v5

Redox homeostasis > thiol-based redox regulation > thioredoxin activities > H-type thioredoxin (3):
- CHLRE_05g248500v5 (uncharacterized protein)
- CHLRE_09g391900v5 (uncharacterized protein)
- CHLRE_12g554850v5 (uncharacterized protein)

Redox homeostasis > thiol-based redox regulation > thioredoxin activities > X-type thioredoxin (1):
- CHLRE_01g052250v5 (uncharacterized protein)

Redox homeostasis > thiol-based redox regulation > thioredoxin activities > atypical thioredoxin (ACHT) (1):
- CHLRE_03g157800v5 (uncharacterized protein)

Redox homeostasis > thiol-based redox regulation > thioredoxin activities > Y-type thioredoxin (1):
- CHLRE_10g446100v5 (uncharacterized protein)

Redox homeostasis > thiol-based redox regulation > thioredoxin activities > Z-type thioredoxin (1):
CHLRE_02g142800v5

Redox homeostasis > thiol-based redox regulation > thioredoxin activities > nucleoredoxin (4):
CHLRE_02g094100v5, CHLRE_02g093800v5, CHLRE_16g647534v5, CHLRE_02g093750v5

Redox homeostasis > thiol-based redox regulation > thioredoxin activities > plastidial thioredoxin (WCRKC) (1):
CHLRE_09g391900v5

Identifier: 10.4.3
Parent bin: Redox homeostasis > thiol-based redox regulation
Child terms with annotated genes: Redox homeostasis > thiol-based redox regulation > thioredoxin activities > F-type thioredoxin (2); Redox homeostasis > thiol-based redox regulation > thioredoxin activities > plastidial thioredoxin (CDSP32) (1); Redox homeostasis > thiol-based redox regulation > thioredoxin activities > H-type thioredoxin (3); Redox homeostasis > thiol-based redox regulation > thioredoxin activities > X-type thioredoxin (1); Redox homeostasis > thiol-based redox regulation > thioredoxin activities > atypical thioredoxin (ACHT) (1); Redox homeostasis > thiol-based redox regulation > thioredoxin activities > Y-type thioredoxin (1); Redox homeostasis > thiol-based redox regulation > thioredoxin activities > Z-type thioredoxin (1); Redox homeostasis > thiol-based redox regulation > thioredoxin activities > nucleoredoxin (4); Redox homeostasis > thiol-based redox regulation > thioredoxin activities > plastidial thioredoxin (WCRKC) (1)
